Path2Models BMID000000140497: Chlorocyclohexane and chlorobenzene degradation
Organism: Krokinobacter sp. (strain 4H-3-7-5)
7 reactions and 5 genes.
The model assigns no subsystems; reactions are grouped by the KEGG pathway of their KEGG reaction, so a group may be only a fragment of its pathway. Arrows are two-way because the pipeline did not curate directions.

1. 4-carboxymethylenebut-2-en-4-olide lactonohydrolase, EC 3.1.1.45
   H2O + trans-dienelactone <=> H(+) + maleylacetate  (intracellular)
   Genes: Krodi_2836 or MetaCyc_GHAF_2890_MONOMER

2. 4-Carboxymethylenebut-2-en-4-olide lactonohydrolase, EC 3.1.1.45
   H2O + 4-carboxylatomethylenebut-2-en-4-olide <=> H(+) + maleylacetate  (intracellular)
   Genes: Krodi_2836 or MetaCyc_GHAF_2890_MONOMER

3. Chloroacetic acid halidohydrolase, EC 3.8.1.10, 3.8.1.2, 3.8.1.3, 3.8.1.9
   H(+) + glycolate + Cl(-) <=> chloroacetate + H2O  (intracellular)
   Genes: Krodi_1030 or Krodi_2461 or MetaCyc_GHAF_1045_MONOMER

4. 4-carboxymethylenebut-2-en-4-olide lactonohydrolase, EC 3.1.1.45
   H2O + 2,5-dichloro-trans-dienelactone <=> H(+) + 2,5-dichloro-4-oxohex-2-enedioate(2-)  (intracellular)
   Genes: Krodi_2836

5. R05511, EC 3.1.1.45
   H2O + cis-2-chloro-4-carboxylatomethylenebut-2-en-1,4-olide <=> H(+) + 2-chloromaleylacetate  (intracellular)
   Genes: Krodi_2836

6. Protoanemonin lactonohydrolase, EC 3.1.1.45
   H2O + protoanemonin <=> H(+) + cis-Acetylacrylate  (intracellular)
   Genes: Krodi_2836

7. 2,3,5-trichlorodienelactone lactonohydrolase, EC 3.1.1.45
   H2O + 2,3,5-Trichlorodienelactone <=> H(+) + 2,3,5-trichloromaleylacetic acid  (intracellular)
   Genes: Krodi_2836